S-adenosyl-L-methionine biosynthesis in Falsochrobactrum shanghaiense

Class: Amino-acid biosynthesis. Proteins placed by automatic annotation (unreviewed entries).

Other members. Genes: DKP76_02635 (A0A316JDY7)
